CTP biosynthesis via de novo pathway in Trichoderma gamsii

Class: Pyrimidine metabolism. Proteins placed by automatic annotation (unreviewed entries).

Sub-pathway: CTP from UDP
Step 2 of 2: CTP synthase (glutamine hydrolyzing) (EC 6.3.4.2). Genes: TGAM01_v207854 (A0A2P4ZGD8)
  UTP + L-glutamine + ATP + H2O = CTP + L-glutamate + ADP + phosphate + 2 H(+) [RHEA:26426]
